# RNA processing > pre-mRNA splicing > U2-type-intron-specific major spliceosome > U5 small nuclear ribonucleoprotein particle (snRNP)

Organism: Lupinus albus
Source: MapMan bin assignment (PLAZA 5.0)

RNA processing > pre-mRNA splicing > U2-type-intron-specific major spliceosome > U5 small nuclear ribonucleoprotein particle (snRNP) > protein factor (U5-15kDa/YLS8) (1):
Lalb_Chr18g0051541

RNA processing > pre-mRNA splicing > U2-type-intron-specific major spliceosome > U5 small nuclear ribonucleoprotein particle (snRNP) > protein factor (SNU114/U5-116kDa) (2):
Lalb_Chr07g0179481 Lalb_Chr13g0301221

RNA processing > pre-mRNA splicing > U2-type-intron-specific major spliceosome > U5 small nuclear ribonucleoprotein particle (snRNP) > protein factor (snRNP40/U5-40kDa) (1):
- Lalb_Chr14g0364721

RNA processing > pre-mRNA splicing > U2-type-intron-specific major spliceosome > U5 small nuclear ribonucleoprotein particle (snRNP) > protein factor (PRPF8/SUS2) (2):
Lalb_Chr14g0373851, Lalb_Chr24g0395471

RNA processing > pre-mRNA splicing > U2-type-intron-specific major spliceosome > U5 small nuclear ribonucleoprotein particle (snRNP) > protein factor (PRPF6/PRP1/STA1) (2):
Lalb_Chr22g0356511, Lalb_Chr24g0399861

Identifier: 16.2.1.4
Parent bin: RNA processing > pre-mRNA splicing > U2-type-intron-specific major spliceosome
Child terms with annotated genes: RNA processing > pre-mRNA splicing > U2-type-intron-specific major spliceosome > U5 small nuclear ribonucleoprotein particle (snRNP) > protein factor (U5-15kDa/YLS8) (1); RNA processing > pre-mRNA splicing > U2-type-intron-specific major spliceosome > U5 small nuclear ribonucleoprotein particle (snRNP) > protein factor (SNU114/U5-116kDa) (2); RNA processing > pre-mRNA splicing > U2-type-intron-specific major spliceosome > U5 small nuclear ribonucleoprotein particle (snRNP) > protein factor (snRNP40/U5-40kDa) (1); RNA processing > pre-mRNA splicing > U2-type-intron-specific major spliceosome > U5 small nuclear ribonucleoprotein particle (snRNP) > protein factor (PRPF8/SUS2) (2); RNA processing > pre-mRNA splicing > U2-type-intron-specific major spliceosome > U5 small nuclear ribonucleoprotein particle (snRNP) > protein factor (PRPF6/PRP1/STA1) (2)
